Hexose metabolism in Halalkalibaculum roseum

Class: Carbohydrate metabolism. Proteins placed by automatic annotation (unreviewed entries).

Member: aldose 1-epimerase (EC 5.1.3.3). Genes: G3570_08265 (A0A6M1SZK3)
  alpha-D-glucose = beta-D-glucose [RHEA:10264]
